Pathway: Lysine biosynthesis - Caldicellulosiruptor owensensis
KEGG pathway cow00300
Organism: Caldicellulosiruptor owensensis (Prokaryotes > Bacteria > other Bacillota > Caldicellulosiruptor)
Derived from the reference map by orthology, which does not show that the pathway is active here.
Class: Metabolism > Amino acid metabolism

[Lysine biosynthesis, DAP aminotransferase pathway, aspartate => lysine (module M00527, complete in this genome)]
(1) L-Aspartate => 4-Phospho-L-aspartate. ATP + L-Aspartate <=> ADP + 4-Phospho-L-aspartate (R00480, EC 2.7.2.4). Catalysed by aspartate kinase: Calow_1685.
(2) 4-Phospho-L-aspartate => L-Aspartate 4-semialdehyde. L-Aspartate 4-semialdehyde + Orthophosphate + NADP+ <=> 4-Phospho-L-aspartate + NADPH + H+ (R02291, EC 1.2.1.11). Catalysed by aspartate-semialdehyde dehydrogenase: Calow_0949.
(3) L-Aspartate 4-semialdehyde => (2S,4S)-4-Hydroxy-2,3,4,5-tetrahydrodipicolinate. L-Aspartate 4-semialdehyde + Pyruvate <=> (2S,4S)-4-Hydroxy-2,3,4,5-tetrahydrodipicolinate + H2O (R10147, EC 4.3.3.7). Catalysed by 4-hydroxy-tetrahydrodipicolinate synthase: Calow_0948.
(4) (2S,4S)-4-Hydroxy-2,3,4,5-tetrahydrodipicolinate => 2,3,4,5-Tetrahydrodipicolinate. 2,3,4,5-Tetrahydrodipicolinate + NAD+ + H2O <=> (2S,4S)-4-Hydroxy-2,3,4,5-tetrahydrodipicolinate + NADH + H+ (R04198, EC 1.17.1.8). Catalysed by 4-hydroxy-tetrahydrodipicolinate reductase: Calow_0947. Alternatively: 2,3,4,5-Tetrahydrodipicolinate + NADP+ + H2O <=> (2S,4S)-4-Hydroxy-2,3,4,5-tetrahydrodipicolinate + NADPH + H+ (R04199, EC 1.17.1.8). Catalysed by 4-hydroxy-tetrahydrodipicolinate reductase: Calow_0947.
(5) 2,3,4,5-Tetrahydrodipicolinate <=> LL-2,6-Diaminoheptanedioate. LL-2,6-Diaminoheptanedioate + 2-Oxoglutarate <=> 2,3,4,5-Tetrahydrodipicolinate + L-Glutamate + H2O (R07613, EC 2.6.1.83). Catalysed by LL-diaminopimelate aminotransferase: Calow_0401.
(6) LL-2,6-Diaminoheptanedioate <=> meso-2,6-Diaminoheptanedioate (R02735, EC 5.1.1.7). Catalysed by diaminopimelate epimerase: Calow_1808.
(7) meso-2,6-Diaminoheptanedioate => L-Lysine. meso-2,6-Diaminoheptanedioate <=> L-Lysine + CO2 (R00451, EC 4.1.1.20). Catalysed by diaminopimelate decarboxylase: Calow_0636.

[Lysine biosynthesis, succinyl-DAP pathway, aspartate => lysine (module M00016, partly present)]
(1) L-Aspartate => 4-Phospho-L-aspartate. Reaction R00480 (Calow_1685), as in step 1 of module M00527.
(2) 4-Phospho-L-aspartate => L-Aspartate 4-semialdehyde. Reaction R02291 (Calow_0949), as in step 2 of module M00527.
(3) L-Aspartate 4-semialdehyde => (2S,4S)-4-Hydroxy-2,3,4,5-tetrahydrodipicolinate. Reaction R10147 (Calow_0948), as in step 3 of module M00527.
(4) (2S,4S)-4-Hydroxy-2,3,4,5-tetrahydrodipicolinate => 2,3,4,5-Tetrahydrodipicolinate. Reaction R04198 (Calow_0947), as in step 4 of module M00527. Alternatively: Reaction R04199 (Calow_0947), as in step 4 of module M00527.
(5) 2,3,4,5-Tetrahydrodipicolinate => N-Succinyl-2-L-amino-6-oxoheptanedioate. Reaction R04365. No gene is listed for this step.
(6) N-Succinyl-2-L-amino-6-oxoheptanedioate <=> N-Succinyl-LL-2,6-diaminoheptanedioate. N-Succinyl-LL-2,6-diaminoheptanedioate + 2-Oxoglutarate <=> N-Succinyl-2-L-amino-6-oxoheptanedioate + L-Glutamate (R04475, EC 2.6.1.17). Catalysed by acetylornithine/N-succinyldiaminopimelate aminotransferase: Calow_1581.
(7) N-Succinyl-LL-2,6-diaminoheptanedioate => LL-2,6-Diaminoheptanedioate. N-Succinyl-LL-2,6-diaminoheptanedioate + H2O <=> Succinate + LL-2,6-Diaminoheptanedioate (R02734, EC 3.5.1.18). Catalysed by succinyl-diaminopimelate desuccinylase: Calow_0265.
(8) LL-2,6-Diaminoheptanedioate <=> meso-2,6-Diaminoheptanedioate. Reaction R02735 (Calow_1808), as in step 6 of module M00527.
(9) meso-2,6-Diaminoheptanedioate => L-Lysine. Reaction R00451 (Calow_0636), as in step 7 of module M00527.

[Further reactions]
  meso-2,6-Diaminoheptanedioate => UDP-N-acetylmuramoyl-L-alanyl-gamma-D-glutamyl-meso-2,6-diaminopimelate. ATP + UDP-N-acetylmuramoyl-L-alanyl-D-glutamate + meso-2,6-Diaminoheptanedioate <=> ADP + Orthophosphate + UDP-N-acetylmuramoyl-L-alanyl-gamma-D-glutamyl-meso-2,6-diaminopimelate (R02788, EC 6.3.2.13). Catalysed by UDP-N-acetylmuramoyl-L-alanyl-D-glutamate--2,6-diaminopimelate ligase: Calow_0618.
  UDP-N-acetylmuramoyl-L-alanyl-gamma-D-glutamyl-meso-2,6-diaminopimelate => UDP-N-acetylmuramoyl-L-alanyl-D-glutamyl-6-carboxy-L-lysyl-D-alanyl-D-alanine. ATP + UDP-N-acetylmuramoyl-L-alanyl-gamma-D-glutamyl-meso-2,6-diaminopimelate + D-Alanyl-D-alanine <=> ADP + Orthophosphate + UDP-N-acetylmuramoyl-L-alanyl-D-glutamyl-6-carboxy-L-lysyl-D-alanyl-D-alanine (R04617, EC 6.3.2.10). Catalysed by UDP-N-acetylmuramoyl-tripeptide--D-alanyl-D-alanine ligase: Calow_0619.
  L-Homoserine <=> L-Aspartate 4-semialdehyde. L-Homoserine + NAD+ <=> L-Aspartate 4-semialdehyde + NADH + H+ (R01773, EC 1.1.1.3). Catalysed by homoserine dehydrogenase: Calow_1683.
  L-Homoserine <=> L-Aspartate 4-semialdehyde. L-Homoserine + NADP+ <=> L-Aspartate 4-semialdehyde + NADPH + H+ (R01775, EC 1.1.1.3). Catalysed by homoserine dehydrogenase: Calow_1683.

[Modules complete in this genome]
  Lysine biosynthesis, DAP aminotransferase pathway, aspartate => lysine (M00527)
